Alpha-ribazole biosynthesis in Sinorhizobium americanum

Class: Nucleoside biosynthesis. Proteins placed by automatic annotation (unreviewed entries).

Sub-pathway: alpha-ribazole from 5,6-dimethylbenzimidazole
Step 1 of 2: nicotinate-nucleotide--dimethylbenzimidazole phosphoribosyltransferase (EC 2.4.2.21). Genes: cobT (SAMCFNEI73_Ch2111, A0A1L3LMY9)
  5,6-dimethylbenzimidazole + nicotinate beta-D-ribonucleotide = alpha-ribazole 5'-phosphate + nicotinate + H(+) [RHEA:11196]
